L-arginine biosynthesis in Pauljensenia hongkongensis

Class: Amino-acid biosynthesis. Proteins placed by automatic annotation (unreviewed entries).

Sub-pathway: carbamoyl phosphate from bicarbonate
Step 1 of 1: carbamoyl-phosphate synthase (glutamine-hydrolyzing) (EC 6.3.5.5). Genes: carA (BH719_00505, A0A1D8B095)
  hydrogencarbonate + L-glutamine + 2 ATP + H2O = carbamoyl phosphate + L-glutamate + 2 ADP + phosphate + 2 H(+) [RHEA:18633]
  L-glutamine + H2O = L-glutamate + NH4(+) [RHEA:15889]
Step 1 of 1: carbamoyl-phosphate synthase (glutamine-hydrolyzing) (EC 6.3.5.5); carbamoyl-phosphate synthase (ammonia) (EC 6.3.4.16). Genes: carB (BH719_00510, A0A1D8B0C0)
  hydrogencarbonate + L-glutamine + 2 ATP + H2O = carbamoyl phosphate + L-glutamate + 2 ADP + phosphate + 2 H(+) [RHEA:18633]
  hydrogencarbonate + NH4(+) + 2 ATP = carbamoyl phosphate + 2 ADP + phosphate + 2 H(+) [RHEA:18029]
